Pathway: Valine, leucine and isoleucine degradation - Eulemur rufifrons (Bennett's brown lemur)
KEGG pathway eruf00280
Organism: Eulemur rufifrons (Bennett's brown lemur) (Eukaryotes > Animals > Mammals > Primates)
Genes are placed on KEGG's reference pathway by orthology. The organism may not use every step.
Only part of this genome's gene assignments is listed here.
Class: Metabolism > Amino acid metabolism

Leucine degradation, leucine => acetoacetate + acetyl-CoA (module M00036, complete in this genome):
1. L-Leucine <=> 4-Methyl-2-oxopentanoate. L-Leucine + 2-Oxoglutarate <=> 4-Methyl-2-oxopentanoate + L-Glutamate (R01090, EC 2.6.1.42). Catalysed by branched-chain amino acid aminotransferase: BCAT2 (138374709), BCAT1 (138396676).
2. 4-Methyl-2-oxopentanoate + Enzyme N6-(lipoyl)lysine => [Dihydrolipoyllysine-residue (2-methylpropanoyl)transferase] S-(3-methylbutanoyl)dihydrolipoyllysine. 4-Methyl-2-oxopentanoate + Thiamin diphosphate <=> 3-Methyl-1-hydroxybutyl-ThPP + CO2 (R07601, EC 1.2.4.4). Catalysed by 2-oxoisovalerate dehydrogenase E1 component subunit alpha: BCKDHA (138374179); 2-oxoisovalerate dehydrogenase E1 component subunit beta: BCKDHB (138395148). Then: 3-Methyl-1-hydroxybutyl-ThPP + Enzyme N6-(lipoyl)lysine <=> [Dihydrolipoyllysine-residue (2-methylpropanoyl)transferase] S-(3-methylbutanoyl)dihydrolipoyllysine + Thiamin diphosphate (R07602, EC 1.2.4.4). Catalysed by 2-oxoisovalerate dehydrogenase E1 component subunit alpha: BCKDHA; 2-oxoisovalerate dehydrogenase E1 component subunit beta: BCKDHB.
3. [Dihydrolipoyllysine-residue (2-methylpropanoyl)transferase] S-(3-methylbutanoyl)dihydrolipoyllysine => 3-Methylbutanoyl-CoA + Enzyme N6-(dihydrolipoyl)lysine. 3-Methylbutanoyl-CoA + Enzyme N6-(dihydrolipoyl)lysine <=> CoA + [Dihydrolipoyllysine-residue (2-methylpropanoyl)transferase] S-(3-methylbutanoyl)dihydrolipoyllysine (R04097, EC 2.3.1.168). Catalysed by 2-oxoisovalerate dehydrogenase E2 component (dihydrolipoyl transacylase): DBT (138389723).
4. Enzyme N6-(dihydrolipoyl)lysine => Enzyme N6-(lipoyl)lysine. Enzyme N6-(dihydrolipoyl)lysine + NAD+ <=> Enzyme N6-(lipoyl)lysine + NADH + H+ (R07618, EC 1.8.1.4). Catalysed by dihydrolipoyl dehydrogenase: DLD (138376787).
5. From the product of step 3: 3-Methylbutanoyl-CoA => 3-Methylcrotonyl-CoA. 3-Methylbutanoyl-CoA + FAD <=> 3-Methylcrotonyl-CoA + FADH2 (R04095, EC 1.3.8.7). Catalysed by acyl-CoA dehydrogenase: ACADM (138389613).
6. 3-Methylcrotonyl-CoA => 3-Methylglutaconyl-CoA. ATP + 3-Methylcrotonyl-CoA + HCO3- <=> ADP + Orthophosphate + 3-Methylglutaconyl-CoA (R04138, EC 6.4.1.4). Catalysed by 3-methylcrotonyl-CoA carboxylase alpha subunit: MCCC1 (138386452); 3-methylcrotonyl-CoA carboxylase beta subunit: MCCC2 (138398400).
7. 3-Methylglutaconyl-CoA <=> (S)-3-Hydroxy-3-methylglutaryl-CoA. (S)-3-Hydroxy-3-methylglutaryl-CoA <=> 3-Methylglutaconyl-CoA + H2O (R02085, EC 4.2.1.18). Catalysed by methylglutaconyl-CoA hydratase: AUH (138387098).
8. (S)-3-Hydroxy-3-methylglutaryl-CoA => Acetoacetate. (S)-3-Hydroxy-3-methylglutaryl-CoA <=> Acetyl-CoA + Acetoacetate (R01360, EC 4.1.3.4). Catalysed by hydroxymethylglutaryl-CoA lyase: HMGCL (138390505), HMGCLL1 (138395354).

Propanoyl-CoA metabolism, propanoyl-CoA => succinyl-CoA (module M00741, partly present):
1. Propanoyl-CoA => (S)-Methylmalonyl-CoA. ATP + Propanoyl-CoA + HCO3- <=> ADP + Orthophosphate + (S)-Methylmalonyl-CoA (R01859, EC 6.4.1.3). Catalysed by propionyl-CoA carboxylase alpha subunit: PCCA (138382954); propionyl-CoA carboxylase beta subunit: PCCB (138388045).
2. (S)-Methylmalonyl-CoA <=> (R)-Methylmalonyl-CoA. Reaction R02765.
3. (R)-Methylmalonyl-CoA <=> Succinyl-CoA (R00833, EC 5.4.99.2). Catalysed by methylmalonyl-CoA mutase: MMUT (138395144).

Further reactions:
  3-Methyl-2-oxobutanoic acid + Thiamin diphosphate => 2-Methyl-1-hydroxypropyl-ThPP. 3-Methyl-2-oxobutanoic acid + Thiamin diphosphate <=> 2-Methyl-1-hydroxypropyl-ThPP + CO2 (R07599, EC 1.2.4.4). Catalysed by 2-oxoisovalerate dehydrogenase E1 component subunit alpha: BCKDHA; 2-oxoisovalerate dehydrogenase E1 component subunit beta: BCKDHB.
  2-Methyl-1-hydroxypropyl-ThPP + Enzyme N6-(lipoyl)lysine <=> [Dihydrolipoyllysine-residue (2-methylpropanoyl)transferase] S-(2-methylpropanoyl)dihydrolipoyllysine + Thiamin diphosphate (R07600, EC 1.2.4.4). Catalysed by 2-oxoisovalerate dehydrogenase E1 component subunit alpha: BCKDHA; 2-oxoisovalerate dehydrogenase E1 component subunit beta: BCKDHB.
  (S)-3-Methyl-2-oxopentanoic acid + Thiamin diphosphate => 2-Methyl-1-hydroxybutyl-ThPP. (S)-3-Methyl-2-oxopentanoic acid + Thiamin diphosphate <=> 2-Methyl-1-hydroxybutyl-ThPP + CO2 (R07603, EC 1.2.4.4). Catalysed by 2-oxoisovalerate dehydrogenase E1 component subunit alpha: BCKDHA; 2-oxoisovalerate dehydrogenase E1 component subunit beta: BCKDHB.
  Enzyme N6-(lipoyl)lysine + 2-Methyl-1-hydroxybutyl-ThPP => [Dihydrolipoyllysine-residue (2-methylpropanoyl)transferase] S-(2-methylbutanoyl)dihydrolipoyllysine + Thiamin diphosphate. 2-Methyl-1-hydroxybutyl-ThPP + Enzyme N6-(lipoyl)lysine <=> [Dihydrolipoyllysine-residue (2-methylpropanoyl)transferase] S-(2-methylbutanoyl)dihydrolipoyllysine + Thiamin diphosphate (R07604, EC 1.2.4.4). Catalysed by 2-oxoisovalerate dehydrogenase E1 component subunit alpha: BCKDHA; 2-oxoisovalerate dehydrogenase E1 component subunit beta: BCKDHB.
  [Dihydrolipoyllysine-residue (2-methylpropanoyl)transferase] S-(2-methylbutanoyl)dihydrolipoyllysine => (S)-2-Methylbutanoyl-CoA + Enzyme N6-(dihydrolipoyl)lysine. (S)-2-Methylbutanoyl-CoA + Enzyme N6-(dihydrolipoyl)lysine <=> CoA + [Dihydrolipoyllysine-residue (2-methylpropanoyl)transferase] S-(2-methylbutanoyl)dihydrolipoyllysine (R03174, EC 2.3.1.168). Catalysed by 2-oxoisovalerate dehydrogenase E2 component (dihydrolipoyl transacylase): DBT.
  (S)-2-Methylbutanoyl-CoA => 2-Methylbut-2-enoyl-CoA. (S)-2-Methylbutanoyl-CoA + Acceptor <=> 2-Methylbut-2-enoyl-CoA + Reduced acceptor (R03172, EC 1.3.8.1, 1.3.8.5, 1.3.8.7). Catalysed by butyryl-CoA dehydrogenase: ACADS (138401537); acyl-CoA dehydrogenase: ACADM; short-chain 2-methylacyl-CoA dehydrogenase: ACADSB (138376564).
  2-Methylbut-2-enoyl-CoA => (2S,3S)-3-Hydroxy-2-methylbutanoyl-CoA. (2S,3S)-3-Hydroxy-2-methylbutanoyl-CoA <=> 2-Methylbut-2-enoyl-CoA + H2O (R04204, EC 4.2.1.17). Catalysed by enoyl-CoA hydratase: ECHS1 (138376075); enoyl-CoA hydratase / 3-hydroxyacyl-CoA dehydrogenase / 3,2-trans-enoyl-CoA isomerase: EHHADH (138387978); enoyl-CoA hydratase / long-chain 3-hydroxyacyl-CoA dehydrogenase: HADHA (138399608).
  (2S,3S)-3-Hydroxy-2-methylbutanoyl-CoA <=> 2-Methylacetoacetyl-CoA. (2S,3S)-3-Hydroxy-2-methylbutanoyl-CoA + NAD+ <=> 2-Methylacetoacetyl-CoA + NADH + H+ (R04203, EC 1.1.1.178, 1.1.1.35). Catalysed by 3-hydroxyacyl-CoA dehydrogenase: HADH (138375474); enoyl-CoA hydratase / 3-hydroxyacyl-CoA dehydrogenase / 3,2-trans-enoyl-CoA isomerase: EHHADH; 3-hydroxyacyl-CoA dehydrogenase / 3-hydroxy-2-methylbutyryl-CoA dehydrogenase: HSD17B10 (138377832).
  2-Methylacetoacetyl-CoA => Propanoyl-CoA + Acetyl-CoA. Propanoyl-CoA + Acetyl-CoA <=> CoA + 2-Methylacetoacetyl-CoA (R00927, EC 2.3.1.16). Catalysed by acetyl-CoA acyltransferase 2: ACAA2 (138383454); acetyl-CoA acyltransferase: HADHB (138400238); acetyl-CoA acyltransferase 1: ACAA1 (138388093).
  Acetyl-CoA <=> Acetoacetyl-CoA. 2 Acetyl-CoA <=> CoA + Acetoacetyl-CoA (R00238, EC 2.3.1.16, 2.3.1.9). Catalysed by acetyl-CoA C-acetyltransferase: ACAT1 (138385144), ACAT2 (138395178); acetyl-CoA acyltransferase 2: ACAA2; acetyl-CoA acyltransferase: HADHB; acetyl-CoA acyltransferase 1: ACAA1.
  Acetyl-CoA + Acetoacetyl-CoA => (S)-3-Hydroxy-3-methylglutaryl-CoA. (S)-3-Hydroxy-3-methylglutaryl-CoA + CoA <=> Acetyl-CoA + H2O + Acetoacetyl-CoA (R01978, EC 2.3.3.10). Catalysed by hydroxymethylglutaryl-CoA synthase: HMGCS2 (138390874), HMGCS1 (138398411).
  [Dihydrolipoyllysine-residue (2-methylpropanoyl)transferase] S-(2-methylpropanoyl)dihydrolipoyllysine => 2-Methylpropanoyl-CoA + Enzyme N6-(dihydrolipoyl)lysine. 2-Methylpropanoyl-CoA + Enzyme N6-(dihydrolipoyl)lysine <=> CoA + [Dihydrolipoyllysine-residue (2-methylpropanoyl)transferase] S-(2-methylpropanoyl)dihydrolipoyllysine (R02662, EC 2.3.1.168). Catalysed by 2-oxoisovalerate dehydrogenase E2 component (dihydrolipoyl transacylase): DBT.
  2-Methylpropanoyl-CoA => 2-Methylprop-2-enoyl-CoA. 2-Methylpropanoyl-CoA + Acceptor <=> 2-Methylprop-2-enoyl-CoA + Reduced acceptor (R02661, EC 1.3.8.1, 1.3.8.5, 1.3.8.7). Catalysed by butyryl-CoA dehydrogenase: ACADS; acyl-CoA dehydrogenase: ACADM; short-chain 2-methylacyl-CoA dehydrogenase: ACADSB.
  2-Methylprop-2-enoyl-CoA => (S)-3-Hydroxyisobutyryl-CoA. 2-Methylprop-2-enoyl-CoA + H2O <=> (S)-3-Hydroxyisobutyryl-CoA (R04224, EC 4.2.1.17). Catalysed by enoyl-CoA hydratase: ECHS1; enoyl-CoA hydratase / 3-hydroxyacyl-CoA dehydrogenase / 3,2-trans-enoyl-CoA isomerase: EHHADH; enoyl-CoA hydratase / long-chain 3-hydroxyacyl-CoA dehydrogenase: HADHA.
  (S)-3-Hydroxyisobutyryl-CoA => (S)-3-Hydroxyisobutyrate. (S)-3-Hydroxyisobutyryl-CoA + H2O <=> CoA + (S)-3-Hydroxyisobutyrate (R05064, EC 3.1.2.4). Catalysed by 3-hydroxyisobutyryl-CoA hydrolase: HIBCH (138397046).
  (S)-3-Hydroxyisobutyrate <=> (S)-Methylmalonate semialdehyde. (S)-3-Hydroxyisobutyrate + NAD+ <=> (S)-Methylmalonate semialdehyde + NADH + H+ (R05066, EC 1.1.1.31). Catalysed by 3-hydroxyisobutyrate dehydrogenase: HIBADH (138376917).
  (S)-Methylmalonate semialdehyde => Methylmalonate. (S)-Methylmalonate semialdehyde + NAD+ + H2O <=> Methylmalonate + NADH + H+ (R03869, EC 1.2.1.3). Catalysed by aldehyde dehydrogenase (NAD+): ALDH1B1 (138387418), ALDH3A2 (138391853), ALDH2 (138401678); aldehyde dehydrogenase family 9 member A1: ALDH9A1 (138390918); aldehyde dehydrogenase family 7 member A1: ALDH7A1 (138398117).
  Methylmalonate => (R)-Methylmalonyl-CoA. Methylmalonate + CoA + ATP <=> (R)-Methylmalonyl-CoA + AMP + Diphosphate (R03383, EC 6.2.1.-). Catalysed by malonyl-CoA/methylmalonyl-CoA synthetase: ACSF3 (138373784).
  3-Methylcrotonyl-CoA <=> 3-Hydroxyisovaleryl-CoA. 3-Hydroxyisovaleryl-CoA <=> 3-Methylcrotonyl-CoA + H2O (R04137, EC 4.2.1.17). Catalysed by enoyl-CoA hydratase: ECHS1; enoyl-CoA hydratase / 3-hydroxyacyl-CoA dehydrogenase / 3,2-trans-enoyl-CoA isomerase: EHHADH; enoyl-CoA hydratase / long-chain 3-hydroxyacyl-CoA dehydrogenase: HADHA.
  Acetoacetate <=> Acetoacetyl-CoA. Succinyl-CoA + Acetoacetate <=> Succinate + Acetoacetyl-CoA (R00410, EC 2.8.3.5). Catalysed by 3-oxoacid CoA-transferase: 138389400, OXCT2 (138389407), OXCT1 (138397975).
  Acetoacetate => Acetoacetyl-CoA. ATP + Acetoacetate + CoA <=> AMP + Diphosphate + Acetoacetyl-CoA (R01357, EC 6.2.1.16). Catalysed by acetoacetyl-CoA synthetase: AACS (138401876).
  L-Valine <=> 3-Methyl-2-oxobutanoic acid. L-Valine + 2-Oxoglutarate <=> 3-Methyl-2-oxobutanoic acid + L-Glutamate (R01214, EC 2.6.1.42). Catalysed by branched-chain amino acid aminotransferase: BCAT2, BCAT1.
  (R)-3-Amino-2-methylpropanoate <=> 2-Methyl-3-oxopropanoate. (R)-3-Amino-2-methylpropanoate + Pyruvate <=> 2-Methyl-3-oxopropanoate + L-Alanine (R02050, EC 2.6.1.40). Catalysed by alanine-glyoxylate transaminase / (R)-3-amino-2-methylpropionate-pyruvate transaminase: AGXT2 (138398283).
  2-Methyl-3-oxopropanoate => Propanoyl-CoA. 2-Methyl-3-oxopropanoate + CoA + NAD+ <=> Propanoyl-CoA + CO2 + NADH + H+ (R00922, EC 1.2.1.27). Catalysed by malonate-semialdehyde dehydrogenase (acetylating) / methylmalonate-semialdehyde dehydrogenase: ALDH6A1 (138395835).
  L-Isoleucine => (S)-3-Methyl-2-oxopentanoic acid. L-Isoleucine + H2O + Oxygen <=> (S)-3-Methyl-2-oxopentanoic acid + Ammonia + Hydrogen peroxide (R02197, EC 1.4.3.2). Catalysed by L-amino-acid oxidase: IL4I1 (138374607).
  L-Isoleucine <=> (S)-3-Methyl-2-oxopentanoic acid. L-Isoleucine + 2-Oxoglutarate <=> (S)-3-Methyl-2-oxopentanoic acid + L-Glutamate (R02199, EC 2.6.1.42). Catalysed by branched-chain amino acid aminotransferase: BCAT2, BCAT1.
  L-3-Aminoisobutanoate <=> (S)-Methylmalonate semialdehyde. L-3-Aminoisobutanoate + 2-Oxoglutarate <=> (S)-Methylmalonate semialdehyde + L-Glutamate (R04188, EC 2.6.1.22). Catalysed by 4-aminobutyrate aminotransferase / (S)-3-amino-2-methylpropionate transaminase: ABAT (138394696).

Modules complete in this genome:
  Leucine degradation, leucine => acetoacetate + acetyl-CoA (M00036)
